Photosynthesis > photophosphorylation > chlororespiration > NADH dehydrogenase-like (NDH) complex > lumen subcomplex L > component PnsL2/PQL1
Gossypium hirsutum, MapMan bin assignment (PLAZA 5.0)

Identifier: 1.1.8.1.4.2
Parent bin: Photosynthesis > photophosphorylation > chlororespiration > NADH dehydrogenase-like (NDH) complex > lumen subcomplex L

Genes assigned to this bin (2):
- Gohir.D13G076600
- Gohir.A13G077100
